A KEGG organism pathway
Organism: Candidatus Paracaedimonas acanthamoebae (Prokaryotes > Bacteria > Alphaproteobacteria > Paracaedimonas)
Genes are placed on KEGG's reference pathway by orthology. The organism may not use every step.

Reaction sequence 1 (genes listed for only part of it)
1. Pantothenate => D-4'-Phosphopantothenate. ATP + Pantothenate <=> ADP + D-4'-Phosphopantothenate (R03018, EC 2.7.1.33). Catalysed by type III pantothenate kinase: IM40_05285.
2. D-4'-Phosphopantothenate => (R)-4'-Phosphopantothenoyl-L-cysteine. Reaction R04230 or R04231. No gene is listed for this step.
3. (R)-4'-Phosphopantothenoyl-L-cysteine => Pantetheine 4'-phosphate. Reaction R03269. No gene is listed for this step.
4. Pantetheine 4'-phosphate <=> Dephospho-CoA. ATP + Pantetheine 4'-phosphate <=> Diphosphate + Dephospho-CoA (R03035, EC 2.7.7.3). Catalysed by pantetheine-phosphate adenylyltransferase: IM40_02930.
5. Dephospho-CoA => CoA. ATP + Dephospho-CoA <=> ADP + CoA (R00130, EC 2.7.1.24). Catalysed by dephospho-CoA kinase: IM40_09050.

Further reactions
CoA + Apo-[acyl-carrier protein] => Acyl-carrier protein + Adenosine 3',5'-bisphosphate. CoA + Apo-[acyl-carrier protein] <=> Adenosine 3',5'-bisphosphate + Acyl-carrier protein (R01625, EC 2.7.8.7, 2.7.8.-). Catalysed by holo-[acyl-carrier protein] synthase: IM40_06960; 4'-phosphopantetheinyl transferase: IM40_02445.
Pantetheine => Pantetheine 4'-phosphate. ATP + Pantetheine <=> ADP + Pantetheine 4'-phosphate (R02971, EC 2.7.1.33). Catalysed by type III pantothenate kinase: IM40_05285.
N-((R)-Pantothenoyl)-L-cysteine => (R)-4'-Phosphopantothenoyl-L-cysteine. ATP + N-((R)-Pantothenoyl)-L-cysteine <=> ADP + (R)-4'-Phosphopantothenoyl-L-cysteine (R04391, EC 2.7.1.33). Catalysed by type III pantothenate kinase: IM40_05285.

This pathway is Pantothenate and CoA biosynthesis - Candidatus Paracaedimonas acanthamoebae.
KEGG pathway caq00770
Class: Metabolism > Metabolism of cofactors and vitamins
